Organism: Geodermatophilus normandii. Proteins placed by automatic annotation (unreviewed entries).

Sub-pathway: CDP-diacylglycerol from sn-glycerol 3-phosphate
Step 3 of 3: phosphatidate cytidylyltransferase (EC 2.7.7.41). Genes: JD79_02438 (A0A317QJU4)
  a 1,2-diacyl-sn-glycero-3-phosphate + CTP + H(+) = a CDP-1,2-diacyl-sn-glycerol + diphosphate [RHEA:16229]

Pathway: CDP-diacylglycerol biosynthesis (phospholipid metabolism) in Geodermatophilus normandii.
